Pyrimidine metabolism - Trichlorobacter ammonificans
KEGG pathway tamm00240
Organism: Trichlorobacter ammonificans (Prokaryotes > Bacteria > Thermodesulfobacteriota > Trichlorobacter)
Genes are placed on KEGG's reference pathway by orthology. The organism may not use every step.
Class: Metabolism > Nucleotide metabolism

[Pyrimidine ribonucleotide biosynthesis, UMP => UDP/UTP,CDP/CTP (module M00052, complete in this genome)]
1. UMP <=> UDP. ATP + UMP <=> ADP + UDP (R00158, EC 2.7.4.22). Catalysed by uridylate kinase: pyrH (GEAMG1_1014).
2. UDP <=> UTP. ATP + UDP <=> ADP + UTP (R00156, EC 2.7.4.6). Catalysed by nucleoside-diphosphate kinase: ndk (GEAMG1_0392).
3. UTP => CTP. ATP + UTP + Ammonia <=> ADP + Orthophosphate + CTP (R00571, EC 6.3.4.2). Catalysed by CTP synthase: pyrG (GEAMG1_1375). Alternatively: ATP + UTP + L-Glutamine + H2O <=> ADP + Orthophosphate + CTP + L-Glutamate (R00573, EC 6.3.4.2). Catalysed by CTP synthase: pyrG.
4. CTP <=> CDP. ATP + CDP <=> ADP + CTP (R00570, EC 2.7.4.6). Catalysed by nucleoside-diphosphate kinase: ndk.

[De novo pyrimidine biosynthesis, glutamine (+ PRPP) => UMP (module M00051, partly present)]
1. L-Glutamine => Carbamoyl phosphate. 2 ATP + L-Glutamine + HCO3- + H2O <=> 2 ADP + Orthophosphate + L-Glutamate + Carbamoyl phosphate (R00575, EC 6.3.5.5). Catalysed by carbamoyl-phosphate synthase large subunit: carB (GEAMG1_1435), carB (GEAMG1_1436); carbamoyl-phosphate synthase small subunit: carA (GEAMG1_1439).
2. Carbamoyl phosphate => N-Carbamoyl-L-aspartate. Carbamoyl phosphate + L-Aspartate <=> Orthophosphate + N-Carbamoyl-L-aspartate (R01397, EC 2.1.3.2). Catalysed by aspartate carbamoyltransferase catalytic subunit: pyrB (GEAMG1_1442).
3. N-Carbamoyl-L-aspartate <=> (S)-Dihydroorotate. (S)-Dihydroorotate + H2O <=> N-Carbamoyl-L-aspartate (R01993, EC 3.5.2.3). Catalysed by dihydroorotase: pyrC (GEAMG1_1441).
4. (S)-Dihydroorotate <=> Orotate. (S)-Dihydroorotate + NAD+ <=> Orotate + H+ + NADH (R01869, EC 1.3.1.14). Catalysed by dihydroorotate dehydrogenase electron transfer subunit: pyrK (GEAMG1_2085); dihydroorotate dehydrogenase (NAD+) catalytic subunit: pyrD (GEAMG1_2084).
5. Orotate + 5-Phospho-alpha-D-ribose 1-diphosphate <=> Orotidine 5'-phosphate. Orotidine 5'-phosphate + Diphosphate <=> Orotate + 5-Phospho-alpha-D-ribose 1-diphosphate (R01870, EC 2.4.2.10). Catalysed by orotate phosphoribosyltransferase: pyrE (GEAMG1_1280).
6. Orotidine 5'-phosphate => UMP. Orotidine 5'-phosphate <=> UMP + CO2 (R00965, EC 4.1.1.23). Catalysed by orotidine-5'-phosphate decarboxylase: pyrF (GEAMG1_1675).

[Pyrimidine deoxyribonucleotide biosynthesis, UDP => dTTP (module M00938, partly present)]
1. UDP => dUDP. dUDP + Thioredoxin disulfide + H2O <=> Thioredoxin + UDP (R02018, EC 1.17.4.1). Catalysed by ribonucleoside-diphosphate reductase alpha chain: GEAMG1_1305.
2. dUDP <=> dUTP. ATP + dUDP <=> ADP + dUTP (R02331, EC 2.7.4.6). Catalysed by nucleoside-diphosphate kinase: ndk.
3. dUTP => dUMP. dUTP + H2O <=> dUMP + Diphosphate (R02100, EC 3.6.1.23). Catalysed by dUTP diphosphatase: dut (GEAMG1_1960).
4. dUMP => dTMP. 5,10-Methylenetetrahydrofolate + dUMP + NADPH + H+ <=> Tetrahydrofolate + dTMP + NADP+ (R06613, EC 2.1.1.148). Catalysed by thymidylate synthase (FAD): thyX (GEAMG1_2015).
5. dTMP => dTDP. ATP + dTMP <=> ADP + dTDP (R02094, EC 2.7.4.9). Catalysed by dTMP kinase: tmk (GEAMG1_1682).
6. dTDP <=> dTTP. ATP + dTDP <=> ADP + dTTP (R02093, EC 2.7.4.6). Catalysed by nucleoside-diphosphate kinase: ndk.

[Deoxyribonucleotide biosynthesis, ADP/GDP/CDP/UDP => dATP/dGTP/dCTP/dUTP (module M00053, partly present)]
1. ADP => dADP. dADP + Thioredoxin disulfide + H2O <=> Thioredoxin + ADP (R02017, EC 1.17.4.1). Catalysed by ribonucleoside-diphosphate reductase alpha chain: GEAMG1_1305.
2. dADP => dATP. ATP + dADP <=> ADP + dATP (R01137, EC 2.7.4.6). Catalysed by nucleoside-diphosphate kinase: ndk.
3. New starting compound: GDP => dGDP. dGDP + Thioredoxin disulfide + H2O <=> GDP + Thioredoxin (R02019, EC 1.17.4.1). Catalysed by ribonucleoside-diphosphate reductase alpha chain: GEAMG1_1305.
4. dGDP => dGTP. ATP + dGDP <=> ADP + dGTP (R01857, EC 2.7.4.6). Catalysed by nucleoside-diphosphate kinase: ndk.
5. New starting compound: CDP => dCDP. dCDP + Thioredoxin disulfide + H2O <=> Thioredoxin + CDP (R02024, EC 1.17.4.1). Catalysed by ribonucleoside-diphosphate reductase alpha chain: GEAMG1_1305.
6. dCDP <=> dCTP. ATP + dCDP <=> ADP + dCTP (R02326, EC 2.7.4.6). Catalysed by nucleoside-diphosphate kinase: ndk.
7. New starting compound: UDP => dUDP. Reaction R02018 (GEAMG1_1305), as in step 1 of module M00938.
8. dUDP <=> dUTP. Reaction R02331 (ndk), as in step 2 of module M00938.

[Further reactions]
  Uracil => UMP. UMP + Diphosphate <=> Uracil + 5-Phospho-alpha-D-ribose 1-diphosphate (R00966, EC 2.4.2.9). Catalysed by uracil phosphoribosyltransferase: upp (GEAMG1_0275); pyrimidine operon attenuation protein / uracil phosphoribosyltransferase: pyrR (GEAMG1_1443).
  UMP => Uridine. UMP + H2O <=> Uridine + Orthophosphate (R00963, EC 3.1.3.5). Catalysed by 5'/3'-nucleotidase: umpG (GEAMG1_0961).
  Uridine <=> Uracil. Uridine + Orthophosphate <=> Uracil + alpha-D-Ribose 1-phosphate (R01876, EC 2.4.2.2). Catalysed by purine/pyrimidine-nucleoside phosphorylase: ppnP (GEAMG1_1688).
  dUMP => dUDP. ATP + dUMP <=> ADP + dUDP (R02098, EC 2.7.4.9). Catalysed by dTMP kinase: tmk.
  dUMP => Deoxyuridine. dUMP + H2O <=> Deoxyuridine + Orthophosphate (R02102, EC 3.1.3.5, 3.1.3.89). Catalysed by 5'/3'-nucleotidase: umpG; 5'-deoxynucleotidase: GEAMG1_1026.
  dTMP => Thymidine. dTMP + H2O <=> Thymidine + Orthophosphate (R01569, EC 3.1.3.5, 3.1.3.89). Catalysed by 5'/3'-nucleotidase: umpG; 5'-deoxynucleotidase: GEAMG1_1026.
  Thymidine <=> Thymine + 2-Deoxy-D-ribose 1-phosphate. Thymidine + Orthophosphate <=> Thymine + 2-Deoxy-D-ribose 1-phosphate (R01570, EC 2.4.2.2). Catalysed by purine/pyrimidine-nucleoside phosphorylase: ppnP.
  dTTP => dTMP. dTTP + H2O <=> dTMP + Diphosphate (R11323, EC 3.6.1.9, 3.6.1.-). Catalysed by nucleoside triphosphate diphosphatase: mazG (GEAMG1_0994); nucleoside triphosphate pyrophosphatase: GEAMG1_0479.
  UTP => UMP. UTP + H2O <=> UMP + Diphosphate (R00662, EC 3.6.1.9, 3.6.1.-). Catalysed by nucleoside triphosphate diphosphatase: mazG; nucleoside triphosphate pyrophosphatase: GEAMG1_0479.
  CTP => CMP. CTP + H2O <=> CMP + Diphosphate (R00515, EC 3.6.1.9, 3.6.1.-). Catalysed by nucleoside triphosphate diphosphatase: mazG; nucleoside triphosphate pyrophosphatase: GEAMG1_0479.
  Cytosine => Uracil. Cytosine + H2O <=> Uracil + Ammonia (R00974, EC 3.5.4.1). Catalysed by cytosine/creatinine deaminase: GEAMG1_1328.
  Cytosine <=> Cytidine. Cytidine + Orthophosphate <=> Cytosine + alpha-D-Ribose 1-phosphate (R02296, EC 2.4.2.2). Catalysed by purine/pyrimidine-nucleoside phosphorylase: ppnP.
  CMP => Cytidine. CMP + H2O <=> Cytidine + Orthophosphate (R00511, EC 3.1.3.5). Catalysed by 5'/3'-nucleotidase: umpG.
  CMP <=> CDP. ATP + CMP <=> ADP + CDP (R00512, EC 2.7.4.25). Catalysed by CMP/dCMP kinase: cmk (GEAMG1_1288).
  dCMP => dUMP. dCMP + H2O <=> dUMP + Ammonia (R01663, EC 3.5.4.12). Catalysed by dCMP deaminase: GEAMG1_1412.
  dCMP => Deoxycytidine. dCMP + H2O <=> Deoxycytidine + Orthophosphate (R01664, EC 3.1.3.5, 3.1.3.89). Catalysed by 5'/3'-nucleotidase: umpG; 5'-deoxynucleotidase: GEAMG1_1026.
  dCMP <=> dCDP. ATP + dCMP <=> ADP + dCDP (R01665, EC 2.7.4.25). Catalysed by CMP/dCMP kinase: cmk.
  2'-Deoxy-5-hydroxymethylcytidine-5'-diphosphate => 2'-Deoxy-5-hydroxymethylcytidine-5'-triphosphate. 2'-Deoxy-5-hydroxymethylcytidine-5'-diphosphate + ATP <=> 2'-Deoxy-5-hydroxymethylcytidine-5'-triphosphate + ADP (R00139, EC 2.7.4.6). Catalysed by nucleoside-diphosphate kinase: ndk.
  5-Methylcytosine => Thymine. 5-Methylcytosine + H2O <=> Thymine + Ammonia (R01411, EC 3.5.4.1). Catalysed by cytosine/creatinine deaminase: GEAMG1_1328.
  2',3'-Cyclic UMP => 3'-UMP. 2',3'-Cyclic UMP + H2O <=> 3'-UMP (R03538, EC 3.1.4.16). Catalysed by 2',3'-cyclic-nucleotide 2'-phosphodiesterase: ymdB (GEAMG1_2856).
  3'-UMP => Uridine. 3'-UMP + H2O <=> Uridine + Orthophosphate (R01877, EC 3.1.3.6). Catalysed by 5'/3'-nucleotidase: umpG.
  2',3'-Cyclic CMP => 3'-CMP. 2',3'-Cyclic CMP + H2O <=> 3'-CMP (R03929, EC 3.1.4.16). Catalysed by 2',3'-cyclic-nucleotide 2'-phosphodiesterase: ymdB.
  3'-CMP => Cytidine. 3'-CMP + H2O <=> Cytidine + Orthophosphate (R02370, EC 3.1.3.6). Catalysed by 5'/3'-nucleotidase: umpG.

[Modules complete in this genome]
  Pyrimidine ribonucleotide biosynthesis, UMP => UDP/UTP,CDP/CTP (M00052)
